# Sulfur Metabolism (SMP0423622)

Organism: Afipia birgiae 34632
Category: Metabolite Pathway / Metabolic
Propagated by homology from SMP0000939

## Description
The sulfur metabolism pathway starts in three possible ways. The first is the uptake of sulfate through an active transport reaction via a sulfate transport system containing an ATP-binding protein which hydrolyses ATP. Sulfate is converted by the sulfate adenylyltransferase enzymatic complex to adenosine phosphosulfate through the addition of adenine from a molecule of ATP, along with one phosphate group. Adenosine phosphosulfate is further converted to phoaphoadenosine phosphosulfate through an ATP hydrolysis and dehydrogenation reaction by the adenylyl-sulfate kinase. Phoaphoadenosine phosphosulfate is finally dehydrogenated and converted to sulfite by phosphoadenosine phosphosulfate reductase. This reaction requires magnesium, and adenosine 3',5'-diphosphate is the bi-product. A thioredoxin is also oxidized. Sulfite can also be produced from the dehydrogenation of cyanide along with the conversion of thiosulfate to thiocyanate by the thiosulfate sulfurtransferase enzymatic complex. Sulfite next undergoes a series of reactions that lead to the production of pyruvic acid, which is a precursor for pathways such as gluconeogenesis. The first reaction in this series is the conversion of sulfite to hydrogen sulfide through hygrogenation and the deoxygenation of sulfite to form a water molecule. The reaction is catalyzed by the sulfite reductase [NADPH] flavoprotein alpha and beta components. Siroheme, 4Fe-4S, flavin mononucleotide, and FAD function as cofactors or prosthetic groups. Hydrogen sulfide next undergoes dehydrogenation in a reversible reaction to form L-Cysteine and acetic acid, via the cysteine synthase complex and the coenzyme pyridoxal 5'-phosphate. L-Cysteine is dehydrogenated and converted to 2-aminoacrylic acid (a bronsted acid) and hydrogen sulfide(which may be reused) by a larger enzymatic complex composed of cysteine synthase A/B, protein malY, cystathionine-β-lyase, and tryptophanase, along with the coenzyme pyridoxal 5'-phosphate. 2-aminoacrylic acid isomerizes to 2-iminopropanoate, which along with a water molecule and a hydrogen ion is lastly converted to pyruvic acid and ammonium in a spontaneous fashion. The second possible initial starting point for sulfur metabolism is the import of taurine(an alternate sulfur source) into the cytoplasm via the taurine ABC transporter complex. Taurine, oxoglutaric acid, and oxygen are converted to sulfite by the alpha-ketoglutarate-dependent taurine dioxygenase. Carbon dioxide, succinic acid, and aminoacetaldehyde are bi-products of this reaction. Sulfite next enters pyruvic acid synthesis as already described. The third variant of sulfur metabolism starts with the import of an alkyl sulfate into the cytoplasm via an aliphatic sulfonate ABC transporter complex which hydrolyses ATP. The alkyl sulfate is dehydrogenated and along with oxygen is converted to sulfite and an aldehyde by the FMNH2-dependent alkanesulfonate monooxygenase enzyme. Water and flavin mononucleotide(which is used in a subsequent reaction as a prosthetic group) are also produced. Sulfite is next converted to pyruvic acid by the process already described.

## Reactions among these elements
1. 2-Aminoacrylic acid => 2-iminopropanoate
2. 2-iminopropanoate + Water + Hydrogen Ion => Ammonium + Pyruvic acid

## Compounds and other labels in the diagram
2-Aminoacrylic acid; 2-iminopropanoate; 4Fe-4S; Acetic acid; Adenosine 3',5'-diphosphate; Adenosine phosphosulfate; alkylsulfonate; Aminoacetaldehyde; Ammonium; an aldehyde; Cyanide; FAD; Flavin Mononucleotide; FMNH2; Hydrogen sulfide; L-Cysteine; Magnesium; NADP; NADPH; O-Acetylserine; oxidized thioredoxin ; Oxoglutaric acid; Phosphoadenosine phosphosulfate; Pyridoxal 5'-phosphate; Pyruvic acid; reduced thioredoxin; Siroheme; Succinic acid; Sulfate; Sulfite; Taurine; Thiocyanate; Thiosulfate